Organism: Cenchrus purpureus
Source: MapMan bin assignment (PLAZA 5.0)

Component (5):
GWHGAORA018642, GWHGAORA026939, GWHGAORA051984, GWHGAORA055258, GWHGAORA055300

Component ATG2 (2):
GWHGAORA016584 GWHGAORA056658

Component ATG18 (17):
GWHGAORA002920, GWHGAORA002926, GWHGAORA004300, GWHGAORA006358, GWHGAORA025579, GWHGAORA030306, GWHGAORA031353, GWHGAORA033763, GWHGAORA037909, GWHGAORA039216, GWHGAORA039257, GWHGAORA041183, GWHGAORA045087, GWHGAORA046092, GWHGAORA046105, GWHGAORA049466, GWHGAORA061083

MapMan bin: Protein homeostasis > autophagy > phagophore expansion > membrane shuttling > ATG9-2-18 membrane-recruiting complex
Identifier: 19.3.3.5.1
Parent bin: Protein homeostasis > autophagy > phagophore expansion > membrane shuttling
Child terms with annotated genes: Protein homeostasis > autophagy > phagophore expansion > membrane shuttling > ATG9-2-18 membrane-recruiting complex > component ATG9 (5); Protein homeostasis > autophagy > phagophore expansion > membrane shuttling > ATG9-2-18 membrane-recruiting complex > component ATG2 (2); Protein homeostasis > autophagy > phagophore expansion > membrane shuttling > ATG9-2-18 membrane-recruiting complex > component ATG18 (17)
